Pathway: Porphyrin metabolism - Chryseobacterium taklimakanense
KEGG pathway ctak00860
Organism: Chryseobacterium taklimakanense (Prokaryotes > Bacteria > Bacteroidota > Chryseobacterium)
The steps and any description are KEGG's general ones. This genome's genes are matched to them by orthology.
Class: Metabolism > Metabolism of cofactors and vitamins

Porphyrins are a group of chemical compounds with the backbone ring structure consisting of four linked pyrrole units. Metal complexes of porphyrins, as well as those of corrinoids with the one-carbon shorter ring structure, play important biological roles. They include iron-containing heme, magnesium-containing chlorophyll, nickel-containing coenzyme F430 and cobalt-containing cobamide (such as vitamin B12 coenzyme) as shown in this map.

## Heme biosynthesis, plants and bacteria, glutamate => heme (module M00121, complete in this genome)
Step 1: L-Glutamate => L-Glutamyl-tRNA(Glu). tRNA(Glu) + L-Glutamate + ATP <=> L-Glutamyl-tRNA(Glu) + Diphosphate + AMP (R05578, EC 6.1.1.17). Catalysed by glutamyl-tRNA synthetase: gltX (4412677_01319).
Step 2: L-Glutamyl-tRNA(Glu) => (S)-4-Amino-5-oxopentanoate. L-Glutamyl-tRNA(Glu) + NADPH + H+ <=> (S)-4-Amino-5-oxopentanoate + tRNA(Glu) + NADP+ (R04109, EC 1.2.1.70). Catalysed by glutamyl-tRNA reductase: hemA (4412677_01477).
Step 3: (S)-4-Amino-5-oxopentanoate => 5-Aminolevulinate. 5-Aminolevulinate <=> (S)-4-Amino-5-oxopentanoate (R02272, EC 5.4.3.8). Catalysed by glutamate-1-semialdehyde 2,1-aminomutase: hemL (4412677_01001).
Step 4: 5-Aminolevulinate => Porphobilinogen. 2 5-Aminolevulinate <=> Porphobilinogen + 2 H2O (R00036, EC 4.2.1.24). Catalysed by porphobilinogen synthase: hemB (4412677_02264).
Step 5: Porphobilinogen => Hydroxymethylbilane. 4 Porphobilinogen + H2O <=> Hydroxymethylbilane + 4 Ammonia (R00084, EC 2.5.1.61). Catalysed by hydroxymethylbilane synthase: hemC (4412677_01476).
Step 6: Hydroxymethylbilane => Uroporphyrinogen III. Hydroxymethylbilane <=> Uroporphyrinogen III + H2O (R03165, EC 4.2.1.75). Catalysed by uroporphyrinogen-III synthase: 4412677_01475, 4412677_01712.
Step 7: Uroporphyrinogen III => Coproporphyrinogen III. Uroporphyrinogen III <=> Coproporphyrinogen III + 4 CO2 (R03197, EC 4.1.1.37). Catalysed by uroporphyrinogen decarboxylase: hemE (4412677_01474).
Step 8: Coproporphyrinogen III => Protoporphyrinogen IX. Coproporphyrinogen III + 2 S-Adenosyl-L-methionine <=> Protoporphyrinogen IX + 2 CO2 + 2 L-Methionine + 2 5'-Deoxyadenosine (R06895, EC 1.3.98.3). Catalysed by oxygen-independent coproporphyrinogen III oxidase: hemN_1 (4412677_00689).
Step 9: Protoporphyrinogen IX => Protoporphyrin. Protoporphyrinogen IX + 3 Acceptor <=> Protoporphyrin + 3 Reduced acceptor (R12605, EC 1.3.99.-). Catalysed by protoporphyrinogen IX oxidase: 4412677_00444.
Step 10: Protoporphyrin => Heme. Protoporphyrin + Fe2+ <=> Heme + 2 H+ (R00310, EC 4.98.1.1). Catalysed by protoporphyrin/coproporphyrin ferrochelatase: hemH (4412677_01976).

## Further reactions
Cob(II)yrinate a,c diamide => Adenosyl cobyrinate a,c diamide. 2 ATP + 2 Cob(II)yrinate a,c diamide + [Reduced NADPH---hemoprotein reductase] <=> 2 Triphosphate + 2 Adenosyl cobyrinate a,c diamide + [Oxidized NADPH---hemoprotein reductase] (R12184, EC 2.5.1.17). Catalysed by cob(I)alamin adenosyltransferase: yvqK (4412677_02273).
Coproporphyrin III => Fe-coproporphyrin III. Fe-coproporphyrin III + 2 H+ <=> Coproporphyrin III + Fe2+ (R11329, EC 4.99.1.9). Catalysed by protoporphyrin/coproporphyrin ferrochelatase: hemH.
Cob(I)yrinate a,c diamide => Adenosyl cobyrinate a,c diamide. Cob(I)yrinate a,c diamide + ATP <=> Adenosyl cobyrinate a,c diamide + Triphosphate (R05220, EC 2.5.1.17). Catalysed by cob(I)alamin adenosyltransferase: yvqK.
Uroporphyrinogen I => Coproporphyrinogen I. Uroporphyrinogen I <=> Coproporphyrinogen I + 4 CO2 (R04972, EC 4.1.1.37). Catalysed by uroporphyrinogen decarboxylase: hemE.
Cob(I)alamin => Cobamide coenzyme. ATP + Cob(I)alamin <=> Triphosphate + Cobamide coenzyme (R01492, EC 2.5.1.17). Catalysed by cob(I)alamin adenosyltransferase: yvqK.
Cobinamide => Adenosyl cobinamide. ATP + Cobinamide <=> Triphosphate + Adenosyl cobinamide (R07268, EC 2.5.1.17). Catalysed by cob(I)alamin adenosyltransferase: yvqK.

## Modules complete in this genome
Heme biosynthesis, plants and bacteria, glutamate => heme (M00121)
